Organism: Petrocella atlantisensis. Proteins placed by automatic annotation (unreviewed entries).

Sub-pathway: UDP from UMP (UMPK route)
Step 1 of 1: UMP kinase (EC 2.7.4.22). Genes: pyrH (PATL70BA_0433, A0A3P7RTT2)
  UMP + ATP = UDP + ADP [RHEA:24400]

Sub-pathway: CTP from UDP
Step 2 of 2: CTP synthase (glutamine hydrolyzing) (EC 6.3.4.2). Genes: pyrG (PATL70BA_3040, A0A3P7P1C6)
  UTP + L-glutamine + ATP + H2O = CTP + L-glutamate + ADP + phosphate + 2 H(+) [RHEA:26426]
  L-glutamine + H2O = L-glutamate + NH4(+) [RHEA:15889]
  UTP + NH4(+) + ATP = CTP + ADP + phosphate + 2 H(+) [RHEA:16597]

Pathway: CTP biosynthesis via de novo pathway (pyrimidine metabolism) in Petrocella atlantisensis.
